A KEGG organism pathway
Organism: Sphingobium chlorophenolicum (Prokaryotes > Bacteria > Alphaproteobacteria > Sphingobium)
The steps and any description are KEGG's general ones. This genome's genes are matched to them by orthology.

Reactions
- Perillyl aldehyde => Perillic acid. Perillyl aldehyde + H2O + NAD+ <=> Perillic acid + NADH + H+ (R06366, EC 1.2.1.3). Catalysed by aldehyde dehydrogenase (NAD+): Sphch_0462, Sphch_0986, Sphch_3249, Sphch_3619.
- Limonene-1,2-epoxide => Limonene-1,2-diol. Limonene-1,2-epoxide + H2O <=> Limonene-1,2-diol (R05784, EC 3.3.2.8). Catalysed by limonene-1,2-epoxide hydrolase: Sphch_3345.
- (4S)-Limonene-1,2-epoxide => (1R,2R,4S)-Limonene-1,2-diol. (4S)-Limonene-1,2-epoxide + H2O <=> (1R,2R,4S)-Limonene-1,2-diol (R09387, EC 3.3.2.8). Catalysed by limonene-1,2-epoxide hydrolase: Sphch_3345.

Name of this pathway: Limonene and pinene degradation - Sphingobium chlorophenolicum
KEGG pathway sch00903
Class: Metabolism > Metabolism of terpenoids and polyketides
